# Photosynthesis > photophosphorylation > photosystem II > repair and reassembly cycle

Organism: Oryza sativa Japonica Group
Source: MapMan bin assignment (MapMan store resource 541)

Photosynthesis > photophosphorylation > photosystem II > repair and reassembly cycle > protease (FtsH1/5) (1):
LOC4342113

Photosynthesis > photophosphorylation > photosystem II > repair and reassembly cycle > protease (FtsH2/8) (2):
- LOC4340563 (ATP-dependent zinc metalloprotease FTSH 6, chloroplastic-like)
- LOC4341796 (ATP-dependent zinc metalloprotease FTSH 2, chloroplastic-like)

Photosynthesis > photophosphorylation > photosystem II > repair and reassembly cycle > stabilizing factor (ELIP) (5):
LOC4342551, LOC4326757, LOC4342552, LOC_Os03g30400, LOC_Os02g16560

Photosynthesis > photophosphorylation > photosystem II > repair and reassembly cycle > repair factor (PPL1) (2):
LOC4345346 LOC9268431

Photosynthesis > photophosphorylation > photosystem II > repair and reassembly cycle > photoprotective factor (MPH1) (1):
LOC4329668

Photosynthesis > photophosphorylation > photosystem II > repair and reassembly cycle > assembly factor (HHL1) (1):
LOC4329888

Photosynthesis > photophosphorylation > photosystem II > repair and reassembly cycle > assembly factor (MET1) (1):
LOC4342513

Photosynthesis > photophosphorylation > photosystem II > repair and reassembly cycle > assembly factor (CYP38) (1):
LOC4345443

Photosynthesis > photophosphorylation > photosystem II > repair and reassembly cycle > assembly factor (LQY1) (1):
LOC4332227

Identifier: 1.1.1.4
Parent bin: Photosynthesis > photophosphorylation > photosystem II
Child terms with annotated genes: Photosynthesis > photophosphorylation > photosystem II > repair and reassembly cycle > protease (FtsH1/5) (1); Photosynthesis > photophosphorylation > photosystem II > repair and reassembly cycle > protease (FtsH2/8) (2); Photosynthesis > photophosphorylation > photosystem II > repair and reassembly cycle > stabilizing factor (ELIP) (5); Photosynthesis > photophosphorylation > photosystem II > repair and reassembly cycle > repair factor (PPL1) (2); Photosynthesis > photophosphorylation > photosystem II > repair and reassembly cycle > photoprotective factor (MPH1) (1); Photosynthesis > photophosphorylation > photosystem II > repair and reassembly cycle > assembly factor (HHL1) (1); Photosynthesis > photophosphorylation > photosystem II > repair and reassembly cycle > assembly factor (MET1) (1); Photosynthesis > photophosphorylation > photosystem II > repair and reassembly cycle > assembly factor (CYP38) (1); Photosynthesis > photophosphorylation > photosystem II > repair and reassembly cycle > assembly factor (LQY1) (1)
